# Flagellar assembly - Mucilaginibacter sp. cycad4
KEGG pathway muy02040
Organism: Mucilaginibacter sp. cycad4 (Prokaryotes > Bacteria > Bacteroidota > Mucilaginibacter)
Derived from the reference map by orthology, which does not show that the pathway is active here.
Class: Cellular Processes > Cell motility

Genes
SNE26_01945: RNA polymerase sigma factor RpoD/SigA [K03086]
SNE26_08065: RNA polymerase sigma factor RpoD/SigA [K03086]
SNE26_18110: RNA polymerase sigma factor RpoD/SigA [K03086]
SNE26_24215: RNA polymerase sigma factor RpoD/SigA [K03086]
rpoN (SNE26_06075): (GenBank) RNA polymerase factor sigma-54 [K03092]
